Polyunsaturated fatty acid biosynthesis in Mus musculus

Class: Lipid metabolism. Proteins placed by automatic annotation (unreviewed entries).

Member: very-long-chain 3-oxoacyl-CoA synthase (EC 2.3.1.199). Genes: Elovl2 (Q543J1)
  a very-long-chain acyl-CoA + malonyl-CoA + H(+) = a very-long-chain 3-oxoacyl-CoA + CO2 + CoA [RHEA:32727]
Member: acyl-CoA 6-desaturase (EC 1.14.19.3). Genes: Fads2 (F2WWK5)
  (9Z,12Z)-octadecadienoyl-CoA + 2 Fe(II)-[cytochrome b5] + O2 + 2 H(+) = (6Z,9Z,12Z)-octadecatrienoyl-CoA + 2 Fe(III)-[cytochrome b5] + 2 H2O [RHEA:47140]
  (9Z,12Z,15Z)-octadecatrienoyl-CoA + 2 Fe(II)-[cytochrome b5] + O2 + 2 H(+) = (6Z,9Z,12Z,15Z)-octadecatetraenoyl-CoA + 2 Fe(III)-[cytochrome b5] + 2 H2O [RHEA:47144]
  (11E)-octadecenoyl-CoA + 2 Fe(II)-[cytochrome b5] + O2 + 2 H(+) = (6Z,11E)-octadecadienoyl-CoA + 2 Fe(III)-[cytochrome b5] + 2 H2O [RHEA:46064]
  (11Z,14Z,17Z)-eicosatrienoyl-CoA + 2 Fe(II)-[cytochrome b5] + O2 + 2 H(+) = (8Z,11Z,14Z,17Z)-eicosatetraenoyl-CoA + 2 Fe(III)-[cytochrome b5] + 2 H2O [RHEA:39571]
  (9Z,12Z,15Z,18Z,21Z)-tetracosapentaenoyl-CoA + 2 Fe(II)-[cytochrome b5] + O2 + 2 H(+) = (6Z,9Z,12Z,15Z,18Z,21Z)-tetracosahexaenoyl-CoA + 2 Fe(III)-[cytochrome b5] + 2 H2O [RHEA:36999]
  (11Z,14Z)-eicosadienoyl-CoA + 2 Fe(II)-[cytochrome b5] + O2 + 2 H(+) = (8Z,11Z,14Z)-eicosatrienoyl-CoA + 2 Fe(III)-[cytochrome b5] + 2 H2O [RHEA:39567]
Member: acyl-CoA 6-desaturase (EC 1.14.19.3). Genes: Fads2 (F2WWK6)
  (9Z,12Z,15Z)-octadecatrienoyl-CoA + 2 Fe(II)-[cytochrome b5] + O2 + 2 H(+) = (6Z,9Z,12Z,15Z)-octadecatetraenoyl-CoA + 2 Fe(III)-[cytochrome b5] + 2 H2O [RHEA:47144]
  (9Z,12Z)-octadecadienoyl-CoA + 2 Fe(II)-[cytochrome b5] + O2 + 2 H(+) = (6Z,9Z,12Z)-octadecatrienoyl-CoA + 2 Fe(III)-[cytochrome b5] + 2 H2O [RHEA:47140]
  (9Z,12Z,15Z,18Z,21Z)-tetracosapentaenoyl-CoA + 2 Fe(II)-[cytochrome b5] + O2 + 2 H(+) = (6Z,9Z,12Z,15Z,18Z,21Z)-tetracosahexaenoyl-CoA + 2 Fe(III)-[cytochrome b5] + 2 H2O [RHEA:36999]
  (11Z,14Z)-eicosadienoyl-CoA + 2 Fe(II)-[cytochrome b5] + O2 + 2 H(+) = (8Z,11Z,14Z)-eicosatrienoyl-CoA + 2 Fe(III)-[cytochrome b5] + 2 H2O [RHEA:39567]
  (11Z,14Z,17Z)-eicosatrienoyl-CoA + 2 Fe(II)-[cytochrome b5] + O2 + 2 H(+) = (8Z,11Z,14Z,17Z)-eicosatetraenoyl-CoA + 2 Fe(III)-[cytochrome b5] + 2 H2O [RHEA:39571]
  (11E)-octadecenoyl-CoA + 2 Fe(II)-[cytochrome b5] + O2 + 2 H(+) = (6Z,11E)-octadecadienoyl-CoA + 2 Fe(III)-[cytochrome b5] + 2 H2O [RHEA:46064]
Other members. Genes: Fads3 (Q3T9H9), Fads1 (A0A494BBC6)
